# Protein translocation > chloroplast > inner envelope Sec2 post-import insertion system

Organism: Populus trichocarpa
Source: MapMan bin assignment (PLAZA 5.0)

Protein translocation > chloroplast > inner envelope Sec2 post-import insertion system > component SecA2 (1):
- LOC7467860 (protein translocase subunit SECA2, chloroplastic)

Protein translocation > chloroplast > inner envelope Sec2 post-import insertion system > component SecY2 (1):
- LOC7480700 (preprotein translocase subunit SCY2, chloroplastic)

Protein translocation > chloroplast > inner envelope Sec2 post-import insertion system > component SecE2 (1):
LOC7470419

Identifier: 23.1.4
Parent bin: Protein translocation > chloroplast
Child terms with annotated genes: Protein translocation > chloroplast > inner envelope Sec2 post-import insertion system > component SecA2 (1); Protein translocation > chloroplast > inner envelope Sec2 post-import insertion system > component SecY2 (1); Protein translocation > chloroplast > inner envelope Sec2 post-import insertion system > component SecE2 (1)
